EMBL GEMs Flaviramulus ichthyoenteri Th78: Other Amino Acid Metabolism
Organism: Flaviramulus ichthyoenteri Th78
3 reactions and 3 genes.
The model file names no subsystems; reactions are grouped by the subsystem or pathway that their identifiers have in BiGG, VMH, KEGG or MetaCyc, so a group may be only a fragment of its pathway.

1. Choline dehydrogenase (CHOLD), EC 1.1.1.1
   Choline + NAD+ → Betaine aldehyde + H+ + NADH  (cytosol)
   Genes: WP_034039831.1

2. D amino acid oxidase (DALAOX), EC 1.4.3.3
   D-Alanine + H2O + O2 → Hydrogen peroxide + Ammonium + Pyruvate  (cytosol)
   Genes: WP_034043546.1

3. G glutamyltransferase (GTMLT), EC 2.3.2.2
   L-Alanine + Reduced glutathione → Cys-Gly + 5 L Glutamyl L alanine  (cytosol)
   Genes: WP_034040019.1